Gut microbiome atlas model msp_0160: D-Arginine and D-ornithine metabolism
Organism: [Faecalitalea] sp. UBA637 (metagenomic species pangenome msp_0160)
3 reactions.
The model file names no subsystems; reactions are grouped by the subsystem or pathway that their identifiers have in BiGG, VMH, KEGG or MetaCyc, so a group may be only a fragment of its pathway.

reaction | equation | compartment | EC | gene rule | PMID
rxn02931: D-threo-2,4-diaminopentanoate:NADP+ oxidoreductase(phosphorylating) | H2O + NADP + 2,4-Diaminopentanoate <-> NADPH + NH3 + H+ + 2-Amino-4-oxopentanoate | cytosol | 1.2.1.12, 1.4.1.12 | - | -
rxn06168: D-Ornithine:2-oxoglutarate aminotransferase | D-Ornithine + 2-Oxo acid <-> H+ + 2-Oxo-5-aminovalerate + D-Amino acid | cytosol | 2.6.1.21 | - | -
rxn06281: D-Arginine:2-oxoglutarate aminotransferase | D-Arginine + 2-Oxo acid <-> H+ + 2-Oxo-5-guanidinopentanoate + D-Amino acid | cytosol | 2.6.1.21 | - | -